Organism: Streptomyces hawaiiensis. Proteins placed by automatic annotation (unreviewed entries).

Member: glycerol-3-phosphate dehydrogenase [NAD(P)(+)] (EC 1.1.1.94); glycerol-3-phosphate dehydrogenase (NAD(+)) (EC 1.1.1.8). Genes: gpsA (CEB94_29120, A0A6G5RJZ6)
  sn-glycerol 3-phosphate + NAD(+) = dihydroxyacetone phosphate + NADH + H(+) [RHEA:11092]
  sn-glycerol 3-phosphate + NADP(+) = dihydroxyacetone phosphate + NADPH + H(+) [RHEA:11096]

Pathway: glycerophospholipid metabolism (membrane lipid metabolism) in Streptomyces hawaiiensis.
